A KEGG organism pathway
Organism: Trichechus manatus latirostris (Florida manatee) (Eukaryotes > Animals > Mammals > other Eutheria)
Derived from the reference map by orthology, which does not show that the pathway is active here.

Interactions and regulation (reference wiring, genes placed by orthology)
Key: -> activation, -| inhibition, => induced expression, =| repressed expression, --- binding, -+- dissociation, ..> indirect effect, -/- lost interaction, ... state change.
HGS --- TSG101
PPIA --- TNPO3
TNPO3 --- CPSF7/CPSF6
CPSF7/CPSF6 --- TNPO3
TNPO3 --- PPIA
RAN --- XPO1
AFF4 --- CDK9
CDK9 phosphorylates NELFA/NELFB/NELFCD and SUPT4H1/SUPT5H

Genes
FURIN (101356016): furin [K01349; EC 3.4.21.75]
CDK9 (101347668): cyclin-dependent kinase 9 [K02211; EC 2.7.11.22, 2.7.11.23]
PPIA (101348548): peptidyl-prolyl cis-trans isomerase A (cyclophilin A) [K03767; EC 5.2.1.8]
101341365: C-C chemokine receptor type 5 [K04180]
CXCR4 (101349103): C-X-C chemokine receptor type 4 isoform X1 [K04189]
CREBBP (101344282): CREB-binding protein [K04498; EC 2.3.1.48]
EP300 (101349614): histone acetyltransferase p300 [K04498; EC 2.3.1.48]
CD4 (101343648): T-cell surface glycoprotein CD4 isoform X3 [K06454]
BST2 (111822049): bone marrow stromal cell antigen 2 [K06731]
RAN (101345055): GTP-binding nuclear protein Ran [K07936]
PIN1 (101360496): peptidyl-prolyl cis-trans isomerase NIMA-interacting 1 [K09578; EC 5.2.1.8]
MAP1B (101342401): microtubule-associated protein 1B isoform X1 [K10429]
MAP1A (101361697): microtubule-associated protein 1A [K10429]
SMARCB1 (101347788): SWI/SNF-related matrix-associated actin-dependent regulator of chromatin subfamily B member 1 isoform X1 [K11648]
RGPD4 (101354044): ranBP2-like and GRIP domain-containing protein 4 isoform X1 [K12172; EC 2.3.2.-]
HGS (101341062): hepatocyte growth factor-regulated tyrosine kinase substrate [K12182]
TSG101 (101341195): tumor susceptibility gene 101 protein isoform X3 [K12183]
CHMP4A (101346972): LOW QUALITY PROTEIN: charged multivesicular body protein 4a [K12194]
CHMP4B (101358115): charged multivesicular body protein 4b [K12194]
CHMP6 (101345360): charged multivesicular body protein 6 [K12195]
VPS4B (101347681): vacuolar protein sorting-associated protein 4B isoform X1 [K12196]
VPS4A (101348888): vacuolar protein sorting-associated protein 4A isoform X3 [K12196]
PDCD6IP (101348599): programmed cell death 6-interacting protein isoform X1 [K12200]
XPO1 (101356593): exportin-1 isoform X1 [K14290]
NUP153 (101359743): nuclear pore complex protein Nup153 [K14296]
CPSF7 (101348536): cleavage and polyadenylation specificity factor subunit 7 [K14398]
CPSF6 (101349913): cleavage and polyadenylation specificity factor subunit 6 isoform X4 [K14398]
101361136: interferon-induced GTP-binding protein Mx2 [K14754]
SUPT4H1 (101361353): transcription elongation factor SPT4 isoform X1 [K15171]
SUPT5H (101356422): transcription elongation factor SPT5 [K15172]
NELFA (101349979): negative elongation factor A [K15179]
NELFB (101346458): negative elongation factor B [K15180]
NELFCD (101349526): negative elongation factor C/D [K15181]
AFF4 (101352816): AF4/FMR2 family member 4 [K15185]
TNPO3 (101346674): transportin-3 [K15436]
BICD1 (101355064): protein bicaudal D homolog 1 [K18739]
BICD2 (101357736): protein bicaudal D homolog 2 isoform X1 [K18739]
101347659: DNA dC->dU-editing enzyme APOBEC-3A [K18750; EC 3.5.4.-]
101347905: DNA dC->dU-editing enzyme APOBEC-3A-like [K18750; EC 3.5.4.-]
101348163: DNA dC->dU-editing enzyme APOBEC-3 isoform X1 [K18750; EC 3.5.4.-]
105756166: DNA dC->dU-editing enzyme APOBEC-3B-like [K18750; EC 3.5.4.-]
SAMHD1 (101344268): deoxynucleoside triphosphate triphosphohydrolase SAMHD1 [K22544; EC 3.1.5.-]
PSIP1 (101344615): PC4 and SFRS1-interacting protein [K25057]
SERINC5 (101358573): serine incorporator 5 isoform X1 [K25655]
SERINC3 (101353785): serine incorporator 3 isoform X2 [K25661]
FEZ1 (101346921): fasciculation and elongation protein zeta-1 [K25663]

Name of this pathway: Viral life cycle - HIV-1 - Trichechus manatus latirostris (Florida manatee)
KEGG pathway tmu03250
Class: Genetic Information Processing > Information processing in viruses
